DNA replication in Marinobacter halophilus

Class: Genetic information processing. Proteins placed by automatic annotation (unreviewed entries).

Member: ribonucleoside-diphosphate reductase (EC 1.17.4.1). Genes: C7H08_00090 (A0A2T1KII3), C7H08_00095 (A0A2T1KK35)
  a 2'-deoxyribonucleoside 5'-diphosphate + [thioredoxin]-disulfide + H2O = a ribonucleoside 5'-diphosphate + [thioredoxin]-dithiol [RHEA:23252]
